One subsystem of 16bestgem Heterosigma akashiwo, a genome-scale metabolic model of Heterosigma akashiwo: 3 reactions and 34 genes.

1. GDPREDUCT-RXN
   GDP + a reduced thioredoxin -> dGDP + an oxidized thioredoxin + H2O  (cytosol)
   Genes: (H_akashiwo_Contig19_37_1 and H_akashiwo_Contig636_3_1 and H_akashiwo_Contig1741_3_1 and H_akashiwo_Contig2049_2_1) or (H_akashiwo_Contig1932_3_1) or (H_akashiwo_Contig136_10_1 and H_akashiwo_Contig187_5_1) or (H_akashiwo_Contig1104_2_1 and H_akashiwo_Contig97_16_1) or (H_akashiwo_Contig354_9_1 and H_akashiwo_Contig345_12_1 and H_akashiwo_Contig354_7_1 and H_akashiwo_Contig3450_7_1) or (H_akashiwo_Contig1741_3_1) or (H_akashiwo_Contig19_37_1) or (H_akashiwo_Contig2049_2_1) or (H_akashiwo_Contig1428_6_1)

2. nucleoside diphosphate kinase
   ATP + dGDP -> ADP + dGTP  (cytosol)
   Genes: (H_akashiwo_Contig1906_1_1) or (H_akashiwo_Contig1835_4_1) or (H_akashiwo_Contig19_37_1 and H_akashiwo_Contig636_3_1 and H_akashiwo_Contig1741_3_1 and H_akashiwo_Contig2049_2_1) or (H_akashiwo_Contig162_14_1) or (H_akashiwo_Contig1545_3_1) or (H_akashiwo_Contig6_66_1) or (H_akashiwo_Contig349_19_1) or (H_akashiwo_Contig1741_3_1) or (H_akashiwo_Contig433_1_1) or (H_akashiwo_Contig751_1_1) or (H_akashiwo_Contig19_37_1) or (H_akashiwo_Contig886_5_1 and H_akashiwo_Contig556_12_1) or (H_akashiwo_Contig2049_2_1) or (H_akashiwo_Contig350_5_1 and H_akashiwo_Contig2113_2_1) or (H_akashiwo_Contig1796_13_1 and H_akashiwo_Contig693_1_1) or (H_akashiwo_Contig364_20_1) or (H_akashiwo_Contig43_46_1) or (H_akashiwo_Contig1283_2_1 and H_akashiwo_Contig673_2_1 and H_akashiwo_Contig69_17_1 and H_akashiwo_Contig441_7_1) or (H_akashiwo_Contig1428_6_1)

3. RXN0-748
   GDP + a reduced NrdH glutaredoxin-like protein -> dGDP + an oxidized NrdH glutaredoxin-like protein + H2O  (cytosol)
   Genes: (H_akashiwo_Contig136_10_1 and H_akashiwo_Contig187_5_1) or (H_akashiwo_Contig1741_3_1) or (H_akashiwo_Contig19_37_1) or (H_akashiwo_Contig2049_2_1)

Genes: H_akashiwo_Contig1906_1_1, H_akashiwo_Contig1835_4_1, H_akashiwo_Contig19_37_1, H_akashiwo_Contig636_3_1, H_akashiwo_Contig1741_3_1, H_akashiwo_Contig2049_2_1, H_akashiwo_Contig162_14_1, H_akashiwo_Contig1545_3_1, H_akashiwo_Contig6_66_1, H_akashiwo_Contig349_19_1, H_akashiwo_Contig433_1_1, H_akashiwo_Contig751_1_1, H_akashiwo_Contig886_5_1, H_akashiwo_Contig556_12_1, H_akashiwo_Contig350_5_1, H_akashiwo_Contig2113_2_1, H_akashiwo_Contig1796_13_1, H_akashiwo_Contig693_1_1, H_akashiwo_Contig364_20_1, H_akashiwo_Contig43_46_1, H_akashiwo_Contig1283_2_1, H_akashiwo_Contig673_2_1, H_akashiwo_Contig69_17_1, H_akashiwo_Contig441_7_1, H_akashiwo_Contig1428_6_1, H_akashiwo_Contig1932_3_1, H_akashiwo_Contig136_10_1, H_akashiwo_Contig187_5_1, H_akashiwo_Contig1104_2_1, H_akashiwo_Contig97_16_1, H_akashiwo_Contig354_9_1, H_akashiwo_Contig345_12_1, H_akashiwo_Contig354_7_1, H_akashiwo_Contig3450_7_1

Subsystem: guanosine deoxyribonucleotides de novo biosynthesis II